Cytoskeleton organisation > microfilament network > myosin microfilament-based motor protein activities > myosin receptor (MyoB)
Vaccinium macrocarpon, MapMan bin assignment (PLAZA 5.0)

Identifier: 20.2.4.3
Parent bin: Cytoskeleton organisation > microfilament network > myosin microfilament-based motor protein activities

Genes assigned to this bin (5):
- vmacro19337
- vmacro02637
- vmacro07693
- vmacro13805
- vmacro10670
